One subsystem of EMBL GEMs Arthrospira platensis NIES 39, a genome-scale metabolic model of Arthrospira platensis NIES 39: 3 reactions and 2 genes.
The model file names no subsystems; reactions are grouped by the subsystem or pathway that their identifiers have in BiGG, VMH, KEGG or MetaCyc, so a group may be only a fragment of its pathway.

1. 2C-methyl-D-erythritol 2,4 cyclodiphosphate dehydratase
   2-C-methyl-D-erythritol 2,4-cyclodiphosphate + Nicotinamide adenine dinucleotide phosphate - reduced → 1-hydroxy-2-methyl-2-(E)-butenyl 4-diphosphate + H2O + Nicotinamide adenine dinucleotide phosphate  (cytosol)
   Genes: WP_006619593.1

2. 1-hydroxy-2-methyl-2-(E)-butenyl 4-diphosphate reductase (dmpp), EC 1.17.1.2
   H+ + 1-hydroxy-2-methyl-2-(E)-butenyl 4-diphosphate + Nicotinamide adenine dinucleotide phosphate - reduced → Dimethylallyl diphosphate + H2O + Nicotinamide adenine dinucleotide phosphate  (cytosol)
   Genes: WP_006618940.1

3. 1-hydroxy-2-methyl-2-(E)-butenyl 4-diphosphate reductase (ipdp), EC 1.17.1.2
   H+ + 1-hydroxy-2-methyl-2-(E)-butenyl 4-diphosphate + Nicotinamide adenine dinucleotide phosphate - reduced → H2O + Isopentenyl diphosphate + Nicotinamide adenine dinucleotide phosphate  (cytosol)
   Genes: WP_006618940.1

Subsystem: Terpenoid backbone biosynthesis